MapMan bin: Cytoskeleton organisation > microtubular network > microtubule dynamics > cortical microtubule organisation
Species: Oropetium thomaeum
Database: MapMan bin assignment (PLAZA 5.0)
Identifier: 20.1.5.4
Parent bin: Cytoskeleton organisation > microtubular network > microtubule dynamics
Child terms with annotated genes: Cytoskeleton organisation > microtubular network > microtubule dynamics > cortical microtubule organisation > Exocyst complex recruiting factor (VETH) (1); Cytoskeleton organisation > microtubular network > microtubule dynamics > cortical microtubule organisation > regulatory protein (CORD) (7); Cytoskeleton organisation > microtubular network > microtubule dynamics > cortical microtubule organisation > regulatory protein (IPGA) (2)

Cytoskeleton organisation > microtubular network > microtubule dynamics > cortical microtubule organisation > Exocyst complex recruiting factor (VETH) (1):
Ot_Chr7_g13421

Cytoskeleton organisation > microtubular network > microtubule dynamics > cortical microtubule organisation > regulatory protein (CORD) (7):
Ot_Chr2_g06688, Ot_Chr3_g06893, Ot_Chr9_g14611, Ot_Chr7_g16701, Ot_Chr4_g00280, Ot_Chr2_g22116, Ot_Un170_gn40661

Cytoskeleton organisation > microtubular network > microtubule dynamics > cortical microtubule organisation > regulatory protein (IPGA) (2):
Ot_Chr3_g11768 Ot_Chr5_g03821
